Sulfate assimilation in Drosophila yakuba

Class: Sulfur metabolism. Proteins placed by automatic annotation (unreviewed entries).

Other members. Genes: Dyak\GE19629 (Dyak_GE19629, B4PFX1)
